EMBL GEMs Aliifodinibius roseus DSM 21986: Nitrogen metabolism
Organism: Aliifodinibius roseus DSM 21986
6 reactions and 4 genes.
The model file names no subsystems; reactions are grouped by the subsystem or pathway that their identifiers have in BiGG, VMH, KEGG or MetaCyc, so a group may be only a fragment of its pathway.

1. Allantoinase (ALLTN), EC 3.5.2.5
   Allantoin + H2O → Allantoate + H+  (cytosol)
   Genes: WP_084087945.1 or WP_084087959.1

2. GLYCL 2 (GLYCL_2), EC 2.1.2.10
   CO2 + 5,10-Methylenetetrahydrofolate + Nicotinamide adenine dinucleotide - reduced + Ammonium → Glycine + Nicotinamide adenine dinucleotide + 5,6,7,8-Tetrahydrofolate  (cytosol)
   Genes: WP_073062368.1

3. Ferredoxin-nitrate reductase (NAR_syn), EC 1.7.7.2
   2 H+ + Nitrate + 2 Reduced ferredoxin → H2O + Nitrite + 2 Oxidized ferredoxin  (cytosol)
   Genes: WP_073066692.1

4. Nitrite Reductase (Ubiquinole-8, periplasm) (NTRIR3pp)
   3 Ubiquinol-8 [cytosol] + 2 H+ [periplasm] + Nitrite [periplasm] → 3 Ubiquinone-8 [cytosol] + 2 H2O [periplasm] + Ammonium [periplasm]

5. Nitrite Reductase (Menaquinole-8, periplasm) (NTRIR4pp)
   3 Menaquinol 8 [cytosol] + 2 H+ [periplasm] + Nitrite [periplasm] → 3 Menaquinone 8 [cytosol] + 2 H2O [periplasm] + Ammonium [periplasm]

6. Ureidoglycolate hydrolase (UGLYCH), EC 3.5.3.19
   2 H+ + H2O + (-)-Ureidoglycolate → CO2 + Glyoxylate + 2 Ammonium  (cytosol)